MapMan bin: Cell wall organisation > cutin and suberin > cuticular lipid formation > acyl-reduction pathway > fatty acyl CoA reductase
Species: Oryza sativa ssp. japonica
Database: MapMan bin assignment (PLAZA 5.0)
Identifier: 21.9.1.6.1
Parent bin: Cell wall organisation > cutin and suberin > cuticular lipid formation > acyl-reduction pathway

Genes assigned to this bin (5):
LOC4335559, LOC4335562, LOC4346301, LOC4347887, LOC9267826
